Organism: Microbacterium testaceum StLB037, genome GCF_000202635.1 (Actinomycetota); 10 of 11 orthologous groups of one pathway present.

- Cdd, Cytidine deaminase (COG0295; EC 3.5.4.5): MTES_RS03020 (WP_013583709.1, 133 aa)
  (1) cytidine + H2O + H(+) = uridine + NH4(+). (2) 2'-deoxycytidine + H2O + H(+) = 2'-deoxyuridine + NH4(+)
- SsnA, Cytosine deaminase (COG0402; EC 3.5.4.1): MTES_RS06050 (WP_013584332.1, 432 aa), MTES_RS06075 (WP_013584338.1, 421 aa), MTES_RS06150 (WP_043362259.1, 458 aa), MTES_RS07610 (WP_043361184.1, 439 aa), MTES_RS08650 (WP_013584863.1, 438 aa), MTES_RS11435 (WP_013585417.1, 432 aa), MTES_RS17865 (WP_043363277.1, 392 aa)
  cytosine + H2O + H(+) = uracil + NH4(+)
- Upp, Uracil phosphoribosyltransferase (COG0035; EC 2.4.2.9): MTES_RS11345 (WP_013585398.1, 210 aa)
  UMP + diphosphate = 5-phospho-alpha-D-ribose 1-diphosphate + uracil
- PyrR, Uracil phosphoribosyltransferase (COG2065; EC 2.4.2.9): MTES_RS17535 (WP_013586621.1, 176 aa)
  UMP + diphosphate = 5-phospho-alpha-D-ribose 1-diphosphate + uracil
- Udk, Uridine kinase (COG0572; EC 2.7.1.48): MTES_RS16305 (WP_013586385.1, 197 aa)
  (1) uridine + ATP = UMP + ADP + H(+). (2) cytidine + ATP = CMP + ADP + H(+)
- DeoA, Thymidine phosphorylase (COG0213; EC 2.4.2.4): MTES_RS03015 (WP_013583708.1, 444 aa)
  thymidine + phosphate = 2-deoxy-alpha-D-ribose 1-phosphate + thymine
- NrdB, Ribonucleotide reductase beta subunit (COG0208; EC 1.17.4.1): MTES_RS14035 (WP_013585931.1, 324 aa)
  a 2'-deoxyribonucleoside 5'-diphosphate + [thioredoxin]-disulfide + H2O = a ribonucleoside 5'-diphosphate + [thioredoxin]-dithiol
- NrdA, Ribonucleotide reductase alpha subunit (COG0209; EC 1.17.4.1): MTES_RS14030 (WP_013585930.1, 718 aa)
  a 2'-deoxyribonucleoside 5'-diphosphate + [thioredoxin]-disulfide + H2O = a ribonucleoside 5'-diphosphate + [thioredoxin]-dithiol
- Tdk, Thymidine kinase (COG1435; EC 2.7.1.21): MTES_RS13045 (WP_013585736.1, 201 aa)
  thymidine + ATP = dTMP + ADP + H(+)
- URH1, Pyrimidine-specific ribonucleoside hydrolase (COG1957; EC 3.2.2.8): MTES_RS11425 (WP_013585415.1, 335 aa), MTES_RS14185 (WP_013585962.1, 308 aa)
  a pyrimidine ribonucleoside + H2O = a pyrimidine nucleobase + D-ribose
Not found in this genome: Udp (COG2820)

Pathway or system: Pyrimidine salvage.
